A KEGG organism pathway
Organism: Bosea sp. PAMC 26642 (Prokaryotes > Bacteria > Alphaproteobacteria > Allobosea)
Genes are placed on KEGG's reference pathway by orthology. The organism may not use every step.

[Genes]
- AXW83_07480: RNA chaperone Hfq [K03666]
- AXW83_07190: anthranilate synthase [K01657; EC 4.1.3.27]
- AXW83_15100: hypothetical protein [K01657; EC 4.1.3.27]
- AXW83_07185: anthranilate synthase [K01658; EC 4.1.3.27]
- AXW83_22705: hypothetical protein [K12990; EC 2.4.1.-]
- AXW83_02535: phospho-2-dehydro-3-deoxyheptonate aldolase [K01626; EC 2.5.1.54]
- AXW83_10015: phenazine biosynthesis protein PhzF [K06998; EC 5.3.3.17]
- AXW83_21850: two-component system response regulator [K07667]
- AXW83_22795: polyamine ABC transporter substrate-binding protein [K02055]
- AXW83_18130: hypothetical protein [K02055]
- AXW83_13385: ABC transporter substrate-binding protein [K02055]
- AXW83_23575: branched-chain amino acid ABC transporter substrate-binding protein [K02055]
- AXW83_19630: ABC transporter substrate-binding protein [K02055]
- AXW83_19650: ABC transporter substrate-binding protein [K02055]
- AXW83_03260: ABC transporter substrate-binding protein [K02055]
- AXW83_17695: hypothetical protein [K02055]
- AXW83_25535: ABC transporter substrate-binding protein [K02055]
- AXW83_22780: polyamine ABC transporter permease [K02053]
- AXW83_13395: ABC transporter permease [K02053]
- AXW83_23590: ABC transporter permease [K02053]
- AXW83_19655: ABC transporter permease [K02053]
- AXW83_17685: ABC transporter permease [K02053]
- AXW83_03270: ABC transporter permease [K02053, K02054]
- AXW83_18125: ABC transporter permease [K02053, K02054]
- AXW83_20850: spermidine/putrescine ABC transporter permease [K02053]
- AXW83_22785: polyamine ABC transporter permease [K02054]
- AXW83_13390: ABC transporter permease [K02054]
- AXW83_23585: ABC transporter permease [K02054]
- AXW83_19660: ABC transporter permease [K02054]
- AXW83_17700: ABC transporter permease [K02054]
- AXW83_20845: ABC transporter permease [K02054]
- AXW83_22790: spermidine/putrescine ABC transporter ATP-binding protein [K02052]
- AXW83_18120: spermidine/putrescine ABC transporter ATP-binding protein [K02052]
- AXW83_13380: Fe3+/spermidine/putrescine ABC transporter ATP-binding protein [K02052]
- AXW83_02980: hypothetical protein [K02052]
- AXW83_23580: ABC transporter ATP-binding protein [K02052]
- AXW83_19665: spermidine/putrescine ABC transporter ATP-binding protein [K02052]
- AXW83_03265: ABC transporter [K02052]
- AXW83_17690: Fe3+/spermidine/putrescine ABC transporter ATP-binding protein [K02052]
- AXW83_01730: ABC transporter substrate-binding protein [K01999]
- AXW83_09465: branched chain amino acid ABC transporter substrate-binding protein [K01999]
- AXW83_04840: ABC transporter substrate-binding protein [K01999]
- AXW83_15300: hypothetical protein [K01999]
- AXW83_14550: ABC transporter permease [K01999]
- AXW83_24095: ABC transporter substrate-binding protein [K01999]
- AXW83_07805: ABC transporter substrate-binding protein [K01999]
- AXW83_08310: ABC transporter substrate-binding protein [K01999]
- AXW83_23095: ABC transporter substrate-binding protein [K01999]
- AXW83_21930: ABC transporter substrate-binding protein [K01999]
- AXW83_21970: ABC transporter permease [K01999]
- AXW83_15570: hypothetical protein [K01999]
- AXW83_13225: branched-chain amino acid ABC transporter substrate-binding protein [K01999]
- AXW83_16670: ABC transporter substrate-binding protein [K01999]
- AXW83_17170: hypothetical protein [K01999]
- AXW83_17220: amino acid-binding protein [K01999]
- AXW83_22740: ABC transporter substrate-binding protein [K01999]
- AXW83_01725: ABC transporter permease [K01997]
- AXW83_09440: branched-chain amino acid transporter permease subunit LivH [K01997]
- AXW83_04830: ABC transporter ATP-binding protein [K01997]
- AXW83_22745: amino acid ABC transporter permease [K01997]
- AXW83_15320: ABC transporter permease [K01997]
- AXW83_14540: ABC transporter permease [K01997]
- AXW83_24090: ABC transporter permease [K01997]
- AXW83_07800: ABC transporter permease [K01997, K01998]
- AXW83_08305: ABC transporter permease [K01997]
- AXW83_23090: ABC transporter permease [K01997]
- AXW83_21935: ABC transporter permease [K01997]
- AXW83_21975: ABC transporter permease [K01997]
- AXW83_15560: hypothetical protein [K01997]
- AXW83_13215: branched-chain amino acid ABC transporter permease [K01997]
- AXW83_16665: ABC transporter permease [K01997]
- AXW83_17150: hypothetical protein [K01997]
- AXW83_17215: ABC transporter permease [K01997]
- AXW83_03680: hypothetical protein [K01997]
- AXW83_21940: ABC transporter [K01995, K01996, K01998]
- AXW83_15565: hypothetical protein [K01995, K01998]
- AXW83_01720: ABC transporter permease [K01998]
- AXW83_04825: ABC transporter ATP-binding protein [K01998]
- AXW83_09445: branched-chain amino acid ABC transporter permease [K01998]
- AXW83_08300: ABC transporter permease [K01998]
- AXW83_21980: ABC transporter permease [K01998]
- AXW83_15315: hypothetical protein [K01998]
- AXW83_22750: ABC transporter permease [K01998]
- AXW83_23085: ABC transporter permease [K01998]
- AXW83_24085: ABC transporter permease [K01998]
- AXW83_13210: branched-chain amino acid ABC transporter permease [K01998]
- AXW83_16660: ABC transporter permease [K01998]
- AXW83_17160: hypothetical protein [K01998]
- AXW83_17210: branched-chain amino acid ABC transporter permease [K01998]
- AXW83_14545: ABC transporter permease [K01998]
- AXW83_01715: ABC transporter ATP-binding protein [K01995]
- AXW83_09450: ABC transporter ATP-binding protein [K01995]
- AXW83_04820: ABC transporter ATP-binding protein [K01995]
- AXW83_15310: ABC transporter ATP-binding protein [K01995]
- AXW83_14535: ABC transporter ATP-binding protein [K01995]
- AXW83_24080: ABC transporter ATP-binding protein [K01995]
- AXW83_07795: ABC transporter ATP-binding protein [K01995]
- AXW83_08295: ABC transporter ATP-binding protein [K01995]
- AXW83_23080: ABC transporter ATP-binding protein [K01995]
- AXW83_21960: ABC transporter ATP-binding protein [K01995]
- AXW83_13205: ABC transporter ATP-binding protein [K01995]
- AXW83_17155: hypothetical protein [K01995]
- AXW83_17205: ABC transporter ATP-binding protein [K01995]
- AXW83_16655: ABC transporter ATP-binding protein [K01995]
- AXW83_01710: ABC transporter ATP-binding protein [K01996]
- AXW83_09455: ABC transporter ATP-binding protein [K01996]
- AXW83_07790: ABC transporter ATP-binding protein [K01996]
- AXW83_08290: ABC transporter ATP-binding protein [K01996]
- AXW83_21965: ABC transporter ATP-binding protein [K01996]
- AXW83_15305: ABC transporter ATP-binding protein [K01996]
- livF (AXW83_15575): ABC transporter ATP-binding protein [K01996]
- AXW83_22735: ABC transporter ATP-binding protein [K01996]
- AXW83_23075: ABC transporter ATP-binding protein [K01996]
- AXW83_24075: ABC transporter ATP-binding protein [K01996]
- livF (AXW83_13200): ABC transporter ATP-binding protein [K01996]
- AXW83_16650: ABC transporter ATP-binding protein [K01996]
- AXW83_17165: ABC transporter ATP-binding protein [K01996]
- AXW83_17200: ABC transporter ATP-binding protein [K01996]
- AXW83_14555: ABC transporter ATP-binding protein [K01996]
- AXW83_25870: hypothetical protein [K13816]
- AXW83_23815: hypothetical protein [K20276]
- AXW83_14530: long-chain fatty acid--CoA ligase [K01897; EC 6.2.1.3]
- AXW83_11205: long-chain fatty acid--CoA ligase [K01897; EC 6.2.1.3]
- AXW83_13320: acyl-CoA synthetase [K01897; EC 6.2.1.3]
- AXW83_14525: Crp/Fnr family transcriptional regulator [K10914]
- AXW83_11835: GTP cyclohydrolase [K01497; EC 3.5.4.25]
- AXW83_03765: hypothetical protein [K11752; EC 3.5.4.26, 1.1.1.193]
- AXW83_05340: peptide ABC transporter substrate-binding protein [K02035]
- AXW83_01270: ABC transporter substrate-binding protein [K02035]
- AXW83_01375: ABC transporter substrate-binding protein [K02035]
- AXW83_01580: ABC transporter substrate-binding protein [K02035]
- AXW83_05040: ABC transporter substrate-binding protein [K02035]
- AXW83_05325: polyamine ABC transporter substrate-binding protein [K02035]
- AXW83_05375: peptide ABC transporter substrate-binding protein [K02035]
- AXW83_04965: peptide ABC transporter [K02035]
- AXW83_08795: peptide ABC transporter [K02035]
- AXW83_08825: ABC transporter substrate-binding protein [K02035]
- AXW83_08830: ABC transporter substrate-binding protein [K02035]
- AXW83_12385: ABC transporter substrate-binding protein [K02035]
- AXW83_22840: peptide ABC transporter substrate-binding protein [K02035]
- AXW83_22865: ABC transporter substrate-binding protein [K02035]
- AXW83_18040: ABC transporter substrate-binding protein [K02035]
- AXW83_06220: polyamine ABC transporter substrate-binding protein [K02035]
- AXW83_17650: peptide ABC transporter substrate-binding protein [K02035]
- AXW83_03080: ABC transporter substrate-binding protein [K02035]
- AXW83_10790: ABC transporter substrate-binding protein [K02035]
- AXW83_10805: ABC transporter substrate-binding protein [K02035]
- AXW83_11020: ABC transporter substrate-binding protein [K02035]
- AXW83_23640: peptide ABC transporter [K02035]
- AXW83_03285: ABC transporter substrate-binding protein [K02035]
- AXW83_07305: bicyclomycin resistance protein [K02035]
- AXW83_21985: peptide ABC transporter substrate-binding protein [K02035]
- AXW83_26085: ABC transporter substrate-binding protein [K02035]
- AXW83_26175: peptide ABC transporter substrate-binding protein [K02035]
- AXW83_13100: hypothetical protein [K02035]
- AXW83_16615: hypothetical protein [K02035]
- AXW83_16700: hypothetical protein [K02035]
- AXW83_20910: ABC transporter substrate-binding protein [K02035]
- AXW83_17935: ABC transporter substrate-binding protein [K02035]
- AXW83_21300: 4-phytase [K02035]
- AXW83_24020: hypothetical protein [K02035]
- AXW83_24030: peptide ABC transporter [K02035]
- AXW83_10725: peptide ABC transporter substrate-binding protein [K02035]
- AXW83_12605: hypothetical protein [K02035]
- AXW83_19830: peptide ABC transporter substrate-binding protein [K02035]
- AXW83_23305: peptide ABC transporter substrate-binding protein [K02035]
- AXW83_23320: peptide ABC transporter substrate-binding protein [K02035]
- AXW83_23445: ABC transporter substrate-binding protein [K02035]
- AXW83_23710: hypothetical protein [K02035]
- AXW83_01205: 4-phytase [K02035]
- AXW83_05435: ABC transporter substrate-binding protein [K02035]
- AXW83_23535: ABC transporter substrate-binding protein [K02035]
- AXW83_15895: hypothetical protein [K02035]
- AXW83_01380: peptide ABC transporter [K02033]
- AXW83_01575: peptide ABC transporter [K02033]
- AXW83_08845: ABC transporter permease [K02033]
- AXW83_05370: ABC transporter permease [K02033]
- AXW83_05440: ABC transporter permease [K02033]
- AXW83_04970: ABC transporter permease [K02033]
- AXW83_08790: ABC transporter permease [K02033]
- AXW83_12380: ABC transporter permease [K02033]
- AXW83_22835: glutathione ABC transporter permease [K02033]
- AXW83_22870: peptide ABC transporter [K02033]
- AXW83_06255: glutathione ABC transporter permease [K02033]
- AXW83_17655: ABC transporter permease [K02033]
- AXW83_23645: ABC transporter permease [K02033]
- AXW83_03310: ABC transporter permease [K02033]
- AXW83_26090: peptide ABC transporter permease [K02033]
- AXW83_26180: ABC transporter permease [K02033]
- AXW83_13105: ABC transporter permease [K02033]
- AXW83_16610: ABC transporter permease [K02033]
- AXW83_16705: peptide ABC transporter permease [K02033]
- AXW83_17930: peptide ABC transporter permease [K02033]
- AXW83_21295: ABC transporter permease [K02033]
- AXW83_24015: peptide ABC transporter permease [K02033]
- AXW83_24035: ABC transporter permease [K02033]
- AXW83_10720: ABC transporter permease [K02033]
- AXW83_19845: ABC transporter permease [K02033]
- AXW83_23300: peptide ABC transporter [K02033]
- AXW83_23450: ABC transporter permease [K02033]
- AXW83_23715: hypothetical protein [K02033]
- AXW83_05320: glutathione ABC transporter permease [K02033]
- AXW83_18030: ABC transporter permease [K02033]
- AXW83_15890: hypothetical protein [K02033]
- AXW83_10785: peptide ABC transporter permease [K02033]
- AXW83_21990: ABC transporter substrate-binding protein [K02033]
- AXW83_01385: peptide ABC transporter permease [K02034]
- AXW83_01570: diguanylate cyclase [K02034]
- AXW83_08850: peptide ABC transporter permease [K02034]
- AXW83_05315: ABC transporter permease [K02034]
- AXW83_05365: ABC transporter permease [K02034]
- AXW83_05445: ABC transporter permease [K02034]
- AXW83_08785: peptide ABC transporter permease [K02034]
- AXW83_12375: DNA-directed RNA polymerase subunit alpha [K02034]
- AXW83_22830: peptide ABC transporter permease [K02034]
- AXW83_22875: peptide ABC transporter permease [K02034]
- AXW83_18035: ABC transporter permease [K02034]
- AXW83_06260: ABC transporter permease [K02034]
- AXW83_24040: peptide ABC transporter [K02034]
- AXW83_17660: peptide ABC transporter permease [K02034]
- AXW83_10780: peptide ABC transporter permease [K02034]
- AXW83_23650: ABC transporter permease [K02034]
- AXW83_03315: peptide ABC transporter permease [K02034]
- AXW83_21995: peptide ABC transporter permease [K02034]
- AXW83_26095: D-ala-D-ala transporter subunit [K02034]
- AXW83_26185: ABC transporter permease [K02034]
- AXW83_13110: ABC transporter permease [K02034]
- AXW83_16710: peptide ABC transporter permease [K02034]
- AXW83_17925: peptide ABC transporter permease [K02034]
- AXW83_21290: nickel ABC transporter permease [K02034]
- AXW83_10715: ABC transporter permease [K02034]
- AXW83_19850: peptide ABC transporter permease [K02034]
- AXW83_23295: peptide ABC transporter permease [K02034]
- AXW83_23455: ABC transporter permease [K02034]
- AXW83_23720: hypothetical protein [K02031, K02034]
- AXW83_15885: hypothetical protein [K02031, K02034]
- AXW83_04985: peptide ABC transporter ATP-binding protein [K02031]
- AXW83_05310: glutathione ABC transporter ATP-binding protein [K02031, K02032]
- AXW83_05360: microcin ABC transporter ATP-binding protein [K02031, K02032]
- dppD (AXW83_05455): peptide ABC transporter ATP-binding protein [K02031]
- AXW83_08780: ABC transporter ATP-binding protein [K02031, K02032]
- AXW83_12370: ABC transporter [K02031, K02032]
- AXW83_22880: microcin ABC transporter ATP-binding protein [K02031, K02032]
- AXW83_24045: ABC transporter [K02031]
- AXW83_17645: ABC transporter ATP-binding protein [K02031, K02032]
- AXW83_10775: ABC transporter ATP-binding protein [K02031, K02032]
- AXW83_23665: methionine ABC transporter ATP-binding protein [K02031]
- AXW83_22000: glutathione ABC transporter ATP-binding protein [K02031, K02032]
- AXW83_26100: peptide ABC transporter ATP-binding protein [K02031]
- AXW83_26190: methionine ABC transporter ATP-binding protein [K02031]
- AXW83_13095: hypothetical protein [K02031]
- dppD (AXW83_16600): peptide ABC transporter ATP-binding protein [K02031]
- AXW83_17920: ABC transporter ATP-binding protein [K02031, K02032]
- AXW83_16715: peptide ABC transporter ATP-binding protein [K02031]
- AXW83_10710: microcin ABC transporter ATP-binding protein [K02031, K02032]
- AXW83_19855: ABC transporter [K02031, K02032]
- AXW83_23290: peptide ABC transporter ATP-binding protein [K02031, K02032]
- dppD (AXW83_23465): peptide ABC transporter ATP-binding protein [K02031]
- oppD (AXW83_08835): oligopeptide transporter ATP-binding component [K02031]
- AXW83_24005: hypothetical protein [K02031]
- AXW83_13090: ABC transporter ATP-binding protein [K02032]
- AXW83_08840: peptide ABC transporter ATP-binding protein [K02032]
- AXW83_05450: dipeptide/oligopeptide/nickel ABC transporter ATP-binding protein [K02032]
- AXW83_04990: peptide ABC transporter ATP-binding protein [K02032]
- AXW83_16720: peptide ABC transporter ATP-binding protein [K02032]
- AXW83_23725: hypothetical protein [K02032]
- AXW83_26195: ABC transporter ATP-binding protein [K02032]
- AXW83_23670: ABC transporter ATP-binding protein [K02032]
- AXW83_21375: tagatose-bisphosphate aldolase [K01635; EC 4.1.2.40]
- AXW83_20255: membrane protein insertase YidC [K03217]
- AXW83_07830: preprotein translocase subunit SecD [K12257]
- AXW83_08700: preprotein translocase subunit SecE [K03073]
- AXW83_07205: preprotein translocase subunit SecG [K03075]
- AXW83_08515: preprotein translocase subunit SecY [K03076]
- AXW83_07835: preprotein translocase subunit YajC [K03210]
- AXW83_16410: preprotein translocase subunit SecA [K03070; EC 7.4.2.8]
- AXW83_19150: signal recognition particle-docking protein FtsY [K03110]
- AXW83_19375: preprotein translocase subunit SecB [K03071]
- AXW83_11150: RNA-binding protein [K03106; EC 3.6.5.4]

[Compounds on the reference map, across all species]
Oxygen; Orthophosphate; Sulfate; Succinate semialdehyde; 4-Aminobutanoate; L-Noradrenaline; L-Adrenaline; L-Fucose; N-Butyryl-L-homoserine lactone; N-(3-Oxooctanoyl)homoserine lactone; N-Heptanoylhomoserine lactone; N-(3-Hydroxy-7-cis-tetradecenoyl)homoserine lactone; 2-Heptyl-3-hydroxy-quinolone; AI-2; 3',5'-Cyclic diGMP; CAI-1; N-Acyl-L-homoserine lactone; cis-11-Methyl-2-dodecenoic acid; 2-Heptyl-4(1H)-quinolone; N-(4-Coumaroyl)-L-homoserine lactone; (4S)-4-Hydroxy-5-phosphooxypentane-2,3-dione; N-(3-Hydroxybutanoyl)-L-homoserine lactone; N-Hexanoyl-L-homoserine lactone; N-(3-Oxohexanoyl)-L-homoserine lactone; N-Octanoyl-L-homoserine lactone; N-3-Hydroxyoctanoyl-L-homoserine lactone; N-3-Oxo-dodecanoyl-L-homoserine lactone; cis-2-Dodecenoic acid; AIP-1; CSP; CSP; Blp; SHP2; SHP3; cCF10; iCF10; cAD1; iAD1; ComX pheromone; PhrA pentapeptide; PhrC pentapeptide; PhrE pentapeptide; PhrF pentapeptide; PhrG pentapeptide; PhrH pentapeptide; PhrK pentapeptide; NprX peptide; PapR peptide; AIP-2; AIP-3; AIP-4; AgrD peptide; AgrD1 peptide; GBAP; R-THMF

The pathway described above: Quorum sensing - Bosea sp. PAMC 26642
KEGG pathway bop02024
Class: Cellular Processes > Cellular community - prokaryotes

Quorum sensing (QS) is a regulatory system that allows bacteria to share information about cell density and adjust gene expression accordingly. All QS bacteria produce and release chemical signal molecules called autoinducers (AIs) that increase in concentration as a function of cell density. The most commonly studied AIs belong to one of the following three categories: acylated homoserine lactones, also referred to as AI-1, used by Gram-negative bacteria; peptide signals, used by Gram-positive bacteria; and AI-2, used by both Gram-negative and Gram-positive bacteria. QS can be divided into at least 4 steps: production of AIs by the bacterial cell; release of AIs, either actively or passively, into the surrounding environment; recognition of AIs by specific receptors; and leading to changes in gene regulation once they exceed a threshold concentration. The processes controlled by QS include virulence, competence, conjugation, antibiotic production, motility, sporulation, and biofilm formation.

[Related pathways]
- Phenazine biosynthesis; Flagellar assembly
